# beta-Lactam resistance - Sclerotinia sclerotiorum
KEGG pathway ssl01501
Organism: Sclerotinia sclerotiorum (Eukaryotes > Fungi > Ascomycetes > Leotiomycetes)
Derived from the reference map by orthology, which does not show that the pathway is active here.
Class: Human Diseases > Drug resistance: antimicrobial

The beta-lactam antibiotics are the most widely used group of antibiotics, which exert their effect by interfering with the structural crosslinking of peptidoglycans in bacterial cell walls. Over the past decades, a rapid increase in the number of beta-lactam-resistant clinical isolates is observed. Bacterial resistance to beta-lactam antibiotics can be achieved by any of the following strategies: producing inactivating enzymes called beta-lactamases, altering the beta-lactam targets of penicillin-binding proteins (PBPs), reducing transport of beta-lactams into the periplasmic space via changes in porins, and using the mechanisms for exclusion of beta-lactams by way of efflux pumps. Resistance may result from intrinsic properties of organisms, through gene mutations, and through plasmid- and transposon-specified genes.

Genes:
SS1G_09021: hypothetical protein [K01207; EC 3.2.1.52]
SS1G_12837: hypothetical protein [K01207; EC 3.2.1.52]
